Organism: Paracoccus aestuarii. Proteins placed by automatic annotation (unreviewed entries).

Sub-pathway: (S)-malate from isocitrate
Step 2 of 2: malate synthase (EC 2.3.3.9). Genes: glcB (D3P06_08480, A0A418ZWZ2)
  glyoxylate + acetyl-CoA + H2O = (S)-malate + CoA + H(+) [RHEA:18181]

Pathway: glyoxylate cycle (carbohydrate metabolism) in Paracoccus aestuarii.
